AGORA2 Clostridioides mangenotii LM2, a genome-scale metabolic model of Clostridioides mangenotii LM2: subsystems with one or two reactions

Urea cycle
1. Acetylornithine deacetylase, reversible, EC 3.5.1.14, 3.5.1.16
   N(2)-acetyl-L-ornithine + Water <=> Acetate + Ornithine  (cytosol)
   Genes: P160_RS0102365 or P160_RS0113145
2. L-Glutamate 5-Semialdehyde Dehydratase (Spontaneous)
   L-Glutamate 5-semialdehyde => 1-Pyrroline-5-carboxylate + Water + proton  (cytosol)

Benzoate degradation
1. 4-carboxymuconolactone decarboxylase, EC 4.1.1.44
   2-Carboxy-2,5-dihydro-5-oxofuran-2-acetate + proton => 5-Oxo-4,5-dihydrofuran-2-acetate + Carbon dioxide  (cytosol)
   Genes: P160_RS0114580

tRNA Charging
1. Glutamyl-tRNA synthetase, EC 6.1.1.17
   ATP + L-glutamate + tRNA (Glu) => AMP + L-Glutamyl-tRNA(Glu) + Diphosphate  (cytosol)
   Genes: P160_RS0100075

Tetrahydrobiopterin metabolism
1. GTP Cyclohydrolase I, EC 3.5.4.16
   GTP + Water => 7,8-dihydroneopterin 3-triphosphate(4-) + Formate + proton  (cytosol)
   Genes: P160_RS0106700

Miscellaneous
1. Carboxylic Acid Dissociation, EC 4.2.1.1
   Carbon dioxide + Water <=> proton + Bicarbonate  (cytosol)
   Genes: P160_RS0109230

Pentose and glucuronate interconversions
1. Lacaldehyde reductase (R-propane-1,2-diol forming), NADPH, EC 1.1.1.21
   proton + (R)-lactaldehyde + Nicotinamide adenine dinucleotide phosphate - reduced <=> (R)-propane-1,2-diol + Nicotinamide adenine dinucleotide phosphate  (cytosol)
   Genes: P160_RS0108660
2. UDPglucoseNAD+ oxidoreductase, EC 1.1.1.22
   Water + 2 Nicotinamide adenine dinucleotide + UDPglucose <=> 3 proton + 2 Nicotinamide adenine dinucleotide - reduced + UDP-D-glucuronate  (cytosol)

Oxidative phosphorylation
1. Inorganic Diphosphatase, EC 3.6.1.1
   Water + Diphosphate => proton + 2 hydrogenphosphate  (cytosol)
   Genes: P160_RS0113005

Lipoate metabolism
1. RE1944, EC 2.3.1.65
   ATP + Lipoate <=> lipoyl-AMP(1-) + Diphosphate  (cytosol)
   Genes: P160_RS16590 or P160_RS0107115 or P160_RS0103170

Selenoamino acid metabolism
1. Selenophosphate Synthase, EC 2.7.9.3
   ATP + Water + Selenide => AMP + hydrogenphosphate + Selenophosphate  (cytosol)
   Genes: P160_RS0110480

ROS detoxification
1. Superoxide Dismutase, EC 1.15.1.1
   2 proton + 2 superoxide => Hydrogen peroxide + O2  (cytosol)
   Genes: P160_RS0107045
2. hydrogen peroxide reductase (thioredoxin), EC 1.11.1.7
   Hydrogen peroxide + Reduced thioredoxin => 2 Water + Oxidized thioredoxin  (cytosol)
   Genes: P160_RS0109855 or P160_RS0107240

Others
1. Peptide-methionine thioredoxin-disulfide S-oxidoreductase
   Water + Peptide-L-methionine + Oxidized thioredoxin <=> Peptide-L-methionine (R)-S-oxide + Reduced thioredoxin  (cytosol)
   Genes: P160_RS0109015

Sulfur metabolism
1. Thioredoxin reductase (EC 1.8.1.9)
   proton + Nicotinamide adenine dinucleotide phosphate - reduced + Oxidized thioredoxin <=> Nicotinamide adenine dinucleotide phosphate + Reduced thioredoxin  (cytosol)
   Genes: P160_RS0107245 or P160_RS0108815 or P160_RS0109860